# External stimuli response > symbiont > arbuscule branching > RAM1-dependent transcription factor (WRI5)

Organism: Saccharum spontaneum
Source: MapMan bin assignment (PLAZA 5.0)

Genes assigned to this bin (5):
Sspon.08G0015290-3D, Sspon.08G0015290-1A, Sspon.07G0003270-1P, Sspon.07G0003270-1A, Sspon.08G0015290-2B

Identifier: 26.10.2.2
Parent bin: External stimuli response > symbiont > arbuscule branching
